NAD biosynthesis in Salipaludibacillus LMS25

Genome GCF_024362805.1 (Bacilli); 7 of 9 orthologous groups present.

- NadB, Aspartate oxidase (COG0029; EC 1.4.3.16): MM221_RS16900 (WP_255235412.1, 500 aa)
- NadA, Quinolinate synthase (COG0379; EC 2.5.1.72): MM221_RS16910 (WP_255235414.1, 366 aa)
- NadC, Nicotinate-nucleotide pyrophosphorylase (COG0157; EC 2.4.2.19): MM221_RS16905 (WP_255235413.1, 281 aa)
- PncB, Nicotinate phosphoribosyltransferase (COG1488; EC 6.3.4.21): MM221_RS01390 (WP_255236480.1, 487 aa), MM221_RS03375 (WP_255236841.1, 368 aa), MM221_RS12270 (WP_255234607.1, 374 aa)
- NadD, Nicotinate mononucleotide adenylyltransferase (COG1057; EC 2.7.7.18): MM221_RS17730 (WP_255235566.1, 193 aa)
- NadE, NAD+ synthase (COG0171; EC 6.3.1.5): MM221_RS21060 (WP_255238292.1, 276 aa)
- PncC, Nicotinamide mononucleotide deamidase (COG1546; EC 3.5.1.42): MM221_RS00045 (WP_255236243.1, 410 aa)
Not found in this genome: NadR (COG1056), NadR3 (COG3172)
